Gut microbiome atlas model msp_0024: Glutathione metabolism
Organism: Hungatella effluvii (metagenomic species pangenome msp_0024)
8 reactions.
The model file names no subsystems; reactions are grouped by the subsystem or pathway that their identifiers have in BiGG, VMH, KEGG or MetaCyc, so a group may be only a fragment of its pathway.

reaction | equation | compartment | EC | gene rule | PMID
rxn00086: glutathione:NADP+ oxidoreductase | NADPH + H+ + Oxidized glutathione => NADP + 2 GSH | cytosol | 1.6.4.2, 1.8.1.7 | - | -
rxn00350: glutathione hydralase (periplasmic) | H2O + GSH <=> L-Glutamate + Cys-Gly | cytosol | 2.3.2.2, 3.4.11.4 | - | -
rxn00650: membrane alanyl aminopeptidase | H2O + Cys-Gly <=> Glycine + L-Cysteine | cytosol | 3.4.11.2, 3.4.11.1, 3.4.11.23, 3.4.13.3 | - | -
rxn00186: 5-Oxoproline amidohydrolase (ATP-hydrolysing) | 2 H2O + ATP + 5-Oxoproline => ADP + Phosphate + L-Glutamate + H+ | cytosol | 3.5.2.9 | - | -
rxn00198: Isocitrate:NADP+ oxidoreductase (decarboxylating) | NADP + Isocitrate => NADPH + CO2 + 2-Oxoglutarate | cytosol | 1.1.1.42 | - | -
rxn06626: Acetyl-CoA:S-substituted L-cysteine N-acetyltransferase | Acetyl-CoA + R-S-Alanine => CoA + Mercapturic acid | cytosol | 2.3.1.80 | - | -
rxn12053: 2'-deoxyribonucleoside-diphosphate:tryparedoxin-disulfide | H2O + 2'-Deoxyribonucleoside diphosphate + Tryparedoxin disulfide => 2 H+ + Ribonucleoside diphosphate + Tryparedoxin | cytosol | 1.17.4.1 | - | -
rxn12054: 2'-deoxyribonucleoside-diphosphate:trypanothione-disulfide | TSH + Ribonucleoside diphosphate => H2O + TSST + 2'-Deoxyribonucleoside diphosphate | cytosol | 1.17.4.1 | - | -